Organism: Alkalibaculum bacchi. Proteins placed by automatic annotation (unreviewed entries).

Sub-pathway: malonyl-CoA from acetyl-CoA
Step 1 of 1: biotin carboxylase (EC 6.3.4.14). Genes: DES36_11167 (A0A366I417)
  N(6)-biotinyl-L-lysyl-[protein] + hydrogencarbonate + ATP = N(6)-carboxybiotinyl-L-lysyl-[protein] + ADP + phosphate + H(+) [RHEA:13501]
Step 1 of 1: acetyl-CoA carboxytransferase (EC 2.1.3.15). Genes: accA (DES36_11165, A0A366I653), accD (DES36_11166, A0A366I6A3)
  N(6)-carboxybiotinyl-L-lysyl-[protein] + acetyl-CoA = N(6)-biotinyl-L-lysyl-[protein] + malonyl-CoA [RHEA:54728]

Pathway: malonyl-CoA biosynthesis (lipid metabolism) in Alkalibaculum bacchi.
